Chloroalkane and chloroalkene degradation - Franconibacter pulveris
KEGG pathway fpul00625
Organism: Franconibacter pulveris (Prokaryotes > Bacteria > Enterobacteria > Franconibacter)
Derived from the reference map by orthology, which does not show that the pathway is active here.
Class: Metabolism > Xenobiotics biodegradation and metabolism

## Reactions
Chloroacetaldehyde => Chloroacetic acid. Chloroacetaldehyde + NAD+ + H2O <=> Chloroacetic acid + NADH + H+ (R05286, EC 1.2.1.3). Catalysed by aldehyde dehydrogenase (NAD+): ACBV55_01775.
Chloroacetic acid => Glycolate. Chloroacetic acid + H2O <=> Glycolate + Hydrochloric acid (R05287, EC 3.8.1.3). Catalysed by haloacetate dehalogenase: ACBV55_07020.
trans-3-Chloro-2-propene-1-ol => trans-3-Chloroallyl aldehyde. trans-3-Chloro-2-propene-1-ol + NAD+ <=> trans-3-Chloroallyl aldehyde + NADH + H+ (R05233, EC 1.1.1.1). Catalysed by S-(hydroxymethyl)glutathione dehydrogenase / alcohol dehydrogenase: ACBV55_10480; acetaldehyde dehydrogenase / alcohol dehydrogenase: adhE (ACBV55_09805); alcohol dehydrogenase, propanol-preferring: adhP (ACBV55_18400); alcohol dehydrogenase: fucO (ACBV55_00345), yiaY (ACBV55_21990).
trans-3-Chloroallyl aldehyde => trans-3-Chloroacrylic acid. trans-3-Chloroallyl aldehyde + H2O <=> trans-3-Chloroacrylic acid + 2 H+ (R05237, EC 1.2.1.3). Catalysed by aldehyde dehydrogenase (NAD+): ACBV55_01775.
cis-3-Chloro-2-propene-1-ol => cis-3-Chloroallyl aldehyde. cis-3-Chloro-2-propene-1-ol + NAD+ <=> cis-3-Chloroallyl aldehyde + NADH + H+ (R05234, EC 1.1.1.1). Catalysed by S-(hydroxymethyl)glutathione dehydrogenase / alcohol dehydrogenase: ACBV55_10480; acetaldehyde dehydrogenase / alcohol dehydrogenase: adhE; alcohol dehydrogenase, propanol-preferring: adhP; alcohol dehydrogenase: fucO, yiaY.
cis-3-Chloroallyl aldehyde => cis-3-Chloroacrylic acid. cis-3-Chloroallyl aldehyde + H2O <=> cis-3-Chloroacrylic acid + 2 H+ (R05238, EC 1.2.1.3). Catalysed by aldehyde dehydrogenase (NAD+): ACBV55_01775.
